Molybdopterin biosynthesis in Thermofilum pendens Hrk 5

Class: Cofactor biosynthesis. Proteins placed by automatic annotation (unreviewed entries).

Member: GTP 3',8-cyclase (EC 4.1.99.22). Genes: moaA (Tpen_0597, A1RXS2)
  GTP + AH2 + S-adenosyl-L-methionine = (8S)-3',8-cyclo-7,8-dihydroguanosine 5'-triphosphate + 5'-deoxyadenosine + L-methionine + A + H(+) [RHEA:49576]
Member: cyclic pyranopterin monophosphate synthase (EC 4.6.1.17). Genes: moaC (Tpen_0313, A1RWZ2)
  (8S)-3',8-cyclo-7,8-dihydroguanosine 5'-triphosphate = cyclic pyranopterin phosphate + diphosphate [RHEA:49580]
Other members. Genes: Tpen_1053 (A1RZ23), Tpen_1054 (A1RZ24)
